Organism: Triticum dicoccoides
Source: MapMan bin assignment (PLAZA 5.0)

Genes assigned to this bin (2):
- TRIDC1BG042310
- LOC119278362 (preprotein translocase subunit SCY2, chloroplastic-like)

MapMan bin: Protein translocation > chloroplast > inner envelope Sec2 post-import insertion system > component SecY2
Identifier: 23.1.4.2
Parent bin: Protein translocation > chloroplast > inner envelope Sec2 post-import insertion system
